Organism: Rattus norvegicus (translated from human by orthology)

Regulation collected from pathway and interaction resources:
- Irak1 activates [this gene product] [HINT, HPRD, InnateDB, Lit-BM-17, PhosphoPoint, SPIKE, Wang; PMID 10383454, 12138165, 21903422, 19166926, 17145710]
- Irak2 (Interleukin-1 receptor-associated kinase-like 2) acts on [this gene product] [HINT, HPRD, InnateDB, PhosphoPoint, SPIKE; PMID 10383454, 21903422, 17145710]
- [this gene product] activates [this gene product] [HINT, HPRD, SPIKE; PMID 10383454, 33238146]
- Signalling regulators without a cited paper, each activates [this gene product]: A6JRY5, Il1r1 [Wang]
- Signalling regulators without a cited paper, each inhibits [this gene product]: Il1rn [Wang]
- Foxp3 regulates transcription of [this gene product] [HTRIdb; PMID 20554955]
- Jun (Transcription factor Jun) induces transcription of [this gene product] [ExTRI, NTNU.Curated; PMID 22154382]
- Nr3c1 induces transcription of [this gene product] [ENCODE-proximal, SIGNOR; PMID 25585690]

Target: Irak3
Identifier: B2RYC8